A KEGG organism pathway
Organism: Mycolicibacillus koreensis (Prokaryotes > Bacteria > Actinomycetota > Mycolicibacillus)
Projected from a reference pathway through KEGG orthologs, so not all of it need apply to this organism.

Reaction sequence 1:
1. L-Aspartate => 4-Phospho-L-aspartate. ATP + L-Aspartate <=> ADP + 4-Phospho-L-aspartate (R00480, EC 2.7.2.4). Catalysed by aspartate kinase: ask (MKOR_31960).
2. 4-Phospho-L-aspartate => L-Aspartate 4-semialdehyde. L-Aspartate 4-semialdehyde + Orthophosphate + NADP+ <=> 4-Phospho-L-aspartate + NADPH + H+ (R02291, EC 1.2.1.11). Catalysed by aspartate-semialdehyde dehydrogenase: asd (MKOR_31950).
3. L-Aspartate 4-semialdehyde => (2S,4S)-4-Hydroxy-2,3,4,5-tetrahydrodipicolinate. L-Aspartate 4-semialdehyde + Pyruvate <=> (2S,4S)-4-Hydroxy-2,3,4,5-tetrahydrodipicolinate + H2O (R10147, EC 4.3.3.7). Catalysed by 4-hydroxy-tetrahydrodipicolinate synthase: MKOR_11200, dapA (MKOR_15700).
4. (2S,4S)-4-Hydroxy-2,3,4,5-tetrahydrodipicolinate => 2,3,4,5-Tetrahydrodipicolinate. 2,3,4,5-Tetrahydrodipicolinate + NAD+ + H2O <=> (2S,4S)-4-Hydroxy-2,3,4,5-tetrahydrodipicolinate + NADH + H+ (R04198, EC 1.17.1.8). Catalysed by 4-hydroxy-tetrahydrodipicolinate reductase: dapB_2 (MKOR_15810). Alternatively: 2,3,4,5-Tetrahydrodipicolinate + NADP+ + H2O <=> (2S,4S)-4-Hydroxy-2,3,4,5-tetrahydrodipicolinate + NADPH + H+ (R04199, EC 1.17.1.8). Catalysed by 4-hydroxy-tetrahydrodipicolinate reductase: dapB_2.
5. 2,3,4,5-Tetrahydrodipicolinate => N-Succinyl-2-L-amino-6-oxoheptanedioate. Succinyl-CoA + 2,3,4,5-Tetrahydrodipicolinate + H2O <=> CoA + N-Succinyl-2-L-amino-6-oxoheptanedioate (R04365, EC 2.3.1.117). Catalysed by 2,3,4,5-tetrahydropyridine-2,6-dicarboxylate N-succinyltransferase: dapD (MKOR_00630).
6. N-Succinyl-2-L-amino-6-oxoheptanedioate <=> N-Succinyl-LL-2,6-diaminoheptanedioate. N-Succinyl-LL-2,6-diaminoheptanedioate + 2-Oxoglutarate <=> N-Succinyl-2-L-amino-6-oxoheptanedioate + L-Glutamate (R04475, EC 2.6.1.17). Catalysed by acetylornithine/N-succinyldiaminopimelate aminotransferase: argD (MKOR_08830); N-succinyldiaminopimelate aminotransferase: dapC (MKOR_37910).
7. N-Succinyl-LL-2,6-diaminoheptanedioate => LL-2,6-Diaminoheptanedioate. N-Succinyl-LL-2,6-diaminoheptanedioate + H2O <=> Succinate + LL-2,6-Diaminoheptanedioate (R02734, EC 3.5.1.18). Catalysed by succinyl-diaminopimelate desuccinylase: dapE (MKOR_00660).
8. LL-2,6-Diaminoheptanedioate <=> meso-2,6-Diaminoheptanedioate (R02735, EC 5.1.1.7). Catalysed by diaminopimelate epimerase: dapF (MKOR_15400).
9. meso-2,6-Diaminoheptanedioate => L-Lysine. meso-2,6-Diaminoheptanedioate <=> L-Lysine + CO2 (R00451, EC 4.1.1.20). Catalysed by diaminopimelate decarboxylase: lysA (MKOR_01390).

Further reactions:
meso-2,6-Diaminoheptanedioate => UDP-N-acetylmuramoyl-L-alanyl-gamma-D-glutamyl-meso-2,6-diaminopimelate. ATP + UDP-N-acetylmuramoyl-L-alanyl-D-glutamate + meso-2,6-Diaminoheptanedioate <=> ADP + Orthophosphate + UDP-N-acetylmuramoyl-L-alanyl-gamma-D-glutamyl-meso-2,6-diaminopimelate (R02788, EC 6.3.2.13). Catalysed by UDP-N-acetylmuramoyl-L-alanyl-D-glutamate--2,6-diaminopimelate ligase: murE (MKOR_05610).
UDP-N-acetylmuramoyl-L-alanyl-gamma-D-glutamyl-meso-2,6-diaminopimelate => UDP-N-acetylmuramoyl-L-alanyl-D-glutamyl-6-carboxy-L-lysyl-D-alanyl-D-alanine. ATP + UDP-N-acetylmuramoyl-L-alanyl-gamma-D-glutamyl-meso-2,6-diaminopimelate + D-Alanyl-D-alanine <=> ADP + Orthophosphate + UDP-N-acetylmuramoyl-L-alanyl-D-glutamyl-6-carboxy-L-lysyl-D-alanyl-D-alanine (R04617, EC 6.3.2.10). Catalysed by UDP-N-acetylmuramoyl-tripeptide--D-alanyl-D-alanine ligase: murF (MKOR_05620).
L-Homoserine <=> L-Aspartate 4-semialdehyde. L-Homoserine + NAD+ <=> L-Aspartate 4-semialdehyde + NADH + H+ (R01773, EC 1.1.1.3). Catalysed by homoserine dehydrogenase: hom (MKOR_01400).
L-Homoserine <=> L-Aspartate 4-semialdehyde. L-Homoserine + NADP+ <=> L-Aspartate 4-semialdehyde + NADPH + H+ (R01775, EC 1.1.1.3). Catalysed by homoserine dehydrogenase: hom.

This pathway is Lysine biosynthesis - Mycolicibacillus koreensis.
KEGG pathway mkr00300
Class: Metabolism > Amino acid metabolism

Modules complete in this genome:
Lysine biosynthesis, succinyl-DAP pathway, aspartate => lysine (M00016)
